Protein homeostasis > ubiquitin-proteasome system > ubiquitin-fold protein conjugation > Cullin-based ubiquitylation complexes > CUL3-BTB E3 ubiquitin ligase complexes > BTB/POZ substrate adaptor activities > substate adaptor (BT)
Oryza sativa Japonica Group, MapMan bin assignment (MapMan store resource 541)

Identifier: 19.2.2.8.2.2.4
Parent bin: Protein homeostasis > ubiquitin-proteasome system > ubiquitin-fold protein conjugation > Cullin-based ubiquitylation complexes > CUL3-BTB E3 ubiquitin ligase complexes > BTB/POZ substrate adaptor activities

Genes assigned to this bin (4):
LOC4324958, LOC107276987, LOC4336193, LOC4324985
